# Nicotinate and nicotinamide metabolism - Haematospirillum jordaniae
KEGG pathway hjo00760
Organism: Haematospirillum jordaniae (Prokaryotes > Bacteria > Alphaproteobacteria > Haematospirillum)
The steps and any description are KEGG's general ones. This genome's genes are matched to them by orthology.
Class: Metabolism > Metabolism of cofactors and vitamins

NAD biosynthesis, aspartate => quinolinate => NAD (module M00115, partly present)
1) L-Aspartate => Iminoaspartate. Reaction R00481 or R07410 or R07407. No gene is listed for this step.
2) Iminoaspartate => Quinolinate. Quinolinate + 2 H2O + Orthophosphate <=> Iminoaspartate + Glycerone phosphate (R04292, EC 2.5.1.72). Catalysed by quinolinate synthase: AY555_01430.
3) Quinolinate => Nicotinate D-ribonucleotide. Nicotinate D-ribonucleotide + Diphosphate + CO2 <=> Quinolinate + 5-Phospho-alpha-D-ribose 1-diphosphate (R03348, EC 2.4.2.19). Catalysed by nicotinate-nucleotide pyrophosphorylase (carboxylating): AY555_01440.
4) Nicotinate D-ribonucleotide <=> Deamino-NAD+. ATP + Nicotinate D-ribonucleotide <=> Diphosphate + Deamino-NAD+ (R03005, EC 2.7.7.18). Catalysed by nicotinate-nucleotide adenylyltransferase: AY555_01995.
5) Deamino-NAD+ => NAD+. ATP + Deamino-NAD+ + Ammonia <=> AMP + Diphosphate + NAD+ (R00189, EC 6.3.1.5). Catalysed by NAD+ synthase: AY555_07030.

Further reactions
- Succinate semialdehyde => Succinate. Succinate semialdehyde + NAD+ + H2O <=> Succinate + NADH + H+ (R00713, EC 1.2.1.16). Catalysed by succinate-semialdehyde dehydrogenase / glutarate-semialdehyde dehydrogenase: gabD (AY555_10385).
- Succinate semialdehyde => Succinate. Succinate semialdehyde + NADP+ + H2O <=> Succinate + NADPH + H+ (R00714, EC 1.2.1.16, 1.2.1.79). Catalysed by succinate-semialdehyde dehydrogenase / glutarate-semialdehyde dehydrogenase: gabD.
- Nicotinate D-ribonucleotide <=> Nicotinate. Nicotinate D-ribonucleotide + Diphosphate + ADP + Orthophosphate <=> Nicotinate + 5-Phospho-alpha-D-ribose 1-diphosphate + ATP + H2O + H+ (R01724, EC 6.3.4.21). Catalysed by nicotinate phosphoribosyltransferase: AY555_07025.
- Nicotinate D-ribonucleotide => Nicotinate D-ribonucleoside. Nicotinate D-ribonucleotide + H2O <=> Nicotinate D-ribonucleoside + Orthophosphate (R03346, EC 3.1.3.5). Catalysed by 5'/3'-nucleotidase: AY555_08610.
- Deamino-NAD+ => Nicotinate D-ribonucleotide. Deamino-NAD+ + H2O <=> AMP + Nicotinate D-ribonucleotide (R03004, EC 3.6.1.9). Catalysed by nucleoside triphosphate diphosphatase: AY555_08560.
- NAD+ => Nicotinamide D-ribonucleotide. NAD+ + H2O <=> AMP + Nicotinamide D-ribonucleotide (R00103, EC 3.6.1.9). Catalysed by nucleoside triphosphate diphosphatase: AY555_08560.
- Nicotinamide D-ribonucleotide <=> NAD+. ATP + Nicotinamide D-ribonucleotide <=> Diphosphate + NAD+ (R00137, EC 2.7.7.18). Catalysed by nicotinate-nucleotide adenylyltransferase: AY555_01995.
- NAD+ => NADP+. ATP + NAD+ <=> ADP + NADP+ (R00104, EC 2.7.1.23). Catalysed by NAD+ kinase: AY555_00580.
- NAD+ <=> NADP+. NADPH + NAD+ + H+ <=> NADP+ + NADH + H+ (R13176, EC 7.1.1.1). Catalysed by proton-translocating NAD(P)+ transhydrogenase subunit alpha: AY555_07605, AY555_07610; proton-translocating NAD(P)+ transhydrogenase subunit beta: AY555_07615.
- Nicotinamide D-ribonucleotide => Nicotinate D-ribonucleotide. Nicotinamide D-ribonucleotide + H2O <=> Nicotinate D-ribonucleotide + Ammonia (R02322, EC 3.5.1.42). Catalysed by nicotinamide-nucleotide amidase: AY555_08105.
- Nicotinamide D-ribonucleotide => Nicotinamide-beta-riboside. Nicotinamide D-ribonucleotide + H2O <=> Nicotinamide-beta-riboside + Orthophosphate (R02323, EC 3.1.3.5). Catalysed by 5'/3'-nucleotidase: AY555_08610.
